Organism: Homo sapiens

Components:
SYNJ1 (Polyphosphatidylinositol phosphatase SYNJ1, UniProt O43426)
AP1S1 (AP-1 complex subunit sigma-1A, UniProt P61966)
AP1B1 (AP-1 complex subunit beta-1, UniProt Q10567)
NECAP1 (Adaptin ear-binding coat-associated protein 1, UniProt Q8NC96)
AP1M1 (AP-1 complex subunit mu-1, UniProt Q9BXS5)

hu.MAP: huMAP3_00819.1
Evidence: machine learning method evidence used in automatic assertion (ECO:0008004)

Complex: Predicted complex AP1B1-AP1M1-AP1S1-NECAP1 and others
Complex Portal accession: CPX-14498